Proline degradation in [Leptolyngbya] sp. PCC 7376

Genome GCF_000316605.1 (Cyanobacteriota); 2 of 2 orthologous groups present.

- AdhE, Succinate-semialdehyde dehydrogenase (COG1012; EC 1.2.1.16): LEPTO7376_RS01825 (WP_015132590.1, 878 aa), LEPTO7376_RS07045 (WP_015133523.1, 1004 aa), LEPTO7376_RS08915 (WP_015133877.1, 454 aa)
  (1) succinate semialdehyde + NADP(+) + H2O = succinate + NADPH + 2 H(+). (2) succinate semialdehyde + NAD(+) + H2O = succinate + NADH + 2 H(+)
- PutA, Proline dehydrogenase (COG0506; EC 1.5.5.2): LEPTO7376_RS07045 (WP_015133523.1, 1004 aa)
  L-proline + a quinone = (S)-1-pyrroline-5-carboxylate + a quinol + H(+)
